# Cytoskeleton organisation > microfilament network > actin polymerisation > Arp2/3 actin polymerization initiation complex > component ArpC3

Organism: Physcomitrium patens
Source: MapMan bin assignment (PLAZA 5.0)

Genes assigned to this bin (2):
- LOC112280270 (actin-related protein 2/3 complex subunit 3)
- LOC112287345 (actin-related protein 2/3 complex subunit 3)

Identifier: 20.2.2.1.5
Parent bin: Cytoskeleton organisation > microfilament network > actin polymerisation > Arp2/3 actin polymerization initiation complex
